# Cell cycle > interphase > DNA replication > maturation > DNA ligase (LIG1)

Organism: Arabidopsis thaliana
Source: MapMan bin assignment (Mercator4 X4, Ensembl Plants 39)

Genes assigned to this bin (1):
- AT1G49250 (ATP-dependent DNA ligase)

Identifier: 13.2.2.4.3
Parent bin: Cell cycle > interphase > DNA replication > maturation
